CDP-diacylglycerol biosynthesis in Caldicellulosiruptor obsidiansis OB47

Class: Phospholipid metabolism. Proteins placed by automatic annotation (unreviewed entries).

Sub-pathway: CDP-diacylglycerol from sn-glycerol 3-phosphate
Step 3 of 3: phosphatidate cytidylyltransferase (EC 2.7.7.41). Genes: COB47_1624 (D9TFD7)
  a 1,2-diacyl-sn-glycero-3-phosphate + CTP + H(+) = a CDP-1,2-diacyl-sn-glycerol + diphosphate [RHEA:16229]
